# PCDHB3
Organism: Homo sapiens
Evidence: text mining, prediction, high-throughput screens or automatic expansion of pathway diagrams; not curated as such by hand
Identifier: Q9Y5E6
Protein name: Protocadherin beta-3

Text-mined or predicted regulation:
Transcription factors without a cited paper, each regulates transcription of PCDHB3: CTCF [PAZAR, DoRothEA confidence D]